Peptidoglycan biosynthesis in unclassified Blautia (metagenomic species pangenome msp_0272)
Subsystem of Gut microbiome atlas model msp_0272, a genome-scale metabolic model of unclassified Blautia (metagenomic species pangenome msp_0272). It holds 9 reactions.
The model file names no subsystems; reactions are grouped by the subsystem or pathway that their identifiers have in BiGG, VMH, KEGG or MetaCyc, so a group may be only a fragment of its pathway.

1. UDP-N-acetylmuramoyl-L-alanyl-D-glutamyl-L-lysine:alanyl-D-alanine (rxn03140), EC 6.3.2.10
   ATP + Ala-Ala + UDP-N-acetylmuramoyl-L-alanyl-D-glutamyl-L-lysine -> ADP + Phosphate + H+ + UDP-N-acetylmuramoyl-L-alanyl-D-glutamyl-L-lysyl-D-alanyl-D-alanine  (cytosol)

2. UDP-N-acetylmuramoyl-L-alanyl-D-glutamyl-L-lysine:alanyl-D-alanine (rxn03141), EC 6.3.2.10
   ATP + Ala-Ala + UDP-N-acetylmuramoyl-L-alanyl-gamma-D-glutamyl-L-lysine -> ADP + Phosphate + H+ + UDPMurAc(oyl-L-Ala-D-gamma-Glu-L-Lys-D-Ala-D-Ala)  (cytosol)

3. UDPMurAc(oyl-L-Ala-D-gamma-Glu-L-Lys-D-Ala-D-Ala):undecaprenyl- (rxn03903), EC 2.7.8.13
   Undecaprenylphosphate + UDPMurAc(oyl-L-Ala-D-gamma-Glu-L-Lys-D-Ala-D-Ala) <-> UMP + MurAc(oyl-L-Ala-D-gamma-Glu-L-Lys-D-Ala-D-Ala)-diphospho- undecaprenol  (cytosol)

4. UDPMurAc(oyl-L-Ala-D-gamma-Glu-L-Lys-D-Ala-D-Ala):undecaprenyl- (rxn03904), EC 2.7.8.13
   Undecaprenylphosphate + UDP-N-acetylmuramoyl-L-alanyl-D-glutamyl-6-carboxy-L-lysyl-D-alanyl- D-alanine <-> UMP + Undecaprenyl-diphospho-N-acetylmuramoyl-L-alanyl-D-glutamyl-meso-2-6-diaminopimeloyl-D-alanyl-D-alanine  (cytosol)

5. UDP-N-acetylglucosamine-N-acetylmuramyl-(pentapeptide)pyrophosphoryl-undecaprenol N-acetylglucosamine transferase (rxn03408), EC 2.4.1.227
   UDP-N-acetylglucosamine + Undecaprenyl-diphospho-N-acetylmuramoyl-L-alanyl-D-glutamyl-meso-2-6-diaminopimeloyl-D-alanyl-D-alanine <-> UDP + Undecaprenyl-diphospho-N-acetylmuramoyl--N-acetylglucosamine-L-ala-D-glu-meso-2-6-diaminopimeloyl-D-ala-D-ala  (cytosol)

6. UDP-N-acetylglucosamine-N-acetylmuramyl-(pentapeptide)pyrophosphoryl-undecaprenol N-acetylglucosamine transferase (rxn03933), EC 2.4.1.227
   UDP-N-acetylglucosamine + MurAc(oyl-L-Ala-D-gamma-Glu-L-Lys-D-Ala-D-Ala)-diphospho- undecaprenol <-> UDP + Undecaprenyl-diphospho-N-acetylmuramoyl-(N-acetylglucosamine)-L-alanyl-gamma-D-glutamyl-L-lysyl-D-alanyl-D-alanine  (cytosol)

7. Undecaprenyl-diphospho-N-acetylmuramoyl-(N-acetylglucosamine)- (rxn03407), EC 6.3.1.2
   ATP + NH3 + Undecaprenyl-diphospho-N-acetylmuramoyl-(N-acetylglucosamine)-L-alanyl-gamma-D-glutamyl-L-lysyl-D-alanyl-D-alanine -> ADP + Phosphate + H+ + Undecaprenyl-diphospho-N-acetylmuramoyl-(N-acetylglucosamine)-L-alanyl-D-isoglutaminyl-L-lysyl-D-alanyl-D-alanine  (cytosol)

8. ATP:undecaprenol phosphotransferase (rxn03900), EC 2.7.1.66
   ATP + Undecaprenol -> ADP + Undecaprenylphosphate  (cytosol)

9. Undecaprenyl-diphosphate phosphohydrolase (rxn03901), EC 3.6.1.27
   H2O + Bactoprenyl diphosphate -> Phosphate + H+ + Undecaprenylphosphate  (cytosol)